A KEGG organism pathway
Organism: Sporomusa ovata (Prokaryotes > Bacteria > other Bacillota > Sporomusa)
Projected from a reference pathway through KEGG orthologs, so not all of it need apply to this organism.
Only part of this genome's gene assignments is listed here.

Reaction sequence 1
(1) Pyruvate => (S)-2-Acetolactate. (S)-2-Acetolactate + CO2 <=> 2 Pyruvate (R00226, EC 2.2.1.6). Catalysed by acetolactate synthase I/II/III large subunit: ilvB_1 (SOV_44470), ilvB_2 (SOV_48610); acetolactate synthase I/III small subunit: ilvH_1 (SOV_44460), ilvH_2 (SOV_48670).
(2) (S)-2-Acetolactate <=> 3-Hydroxy-3-methyl-2-oxobutanoic acid (R05071, EC 1.1.1.86). Catalysed by ketol-acid reductoisomerase: ilvC (SOV_48660).
(3) 3-Hydroxy-3-methyl-2-oxobutanoic acid <=> (R)-2,3-Dihydroxy-3-methylbutanoate. (R)-2,3-Dihydroxy-3-methylbutanoate + NADP+ <=> 3-Hydroxy-3-methyl-2-oxobutanoic acid + NADPH + H+ (R04440, EC 1.1.1.86). Catalysed by ketol-acid reductoisomerase: ilvC.
Alternative to steps 2-3: (S)-2-Acetolactate => (R)-2,3-Dihydroxy-3-methylbutanoate. (R)-2,3-Dihydroxy-3-methylbutanoate + NADP+ <=> (S)-2-Acetolactate + NADPH + H+ (R04439, EC 1.1.1.86). Catalysed by ketol-acid reductoisomerase: ilvC.
(4) (R)-2,3-Dihydroxy-3-methylbutanoate => 3-Methyl-2-oxobutanoic acid. (R)-2,3-Dihydroxy-3-methylbutanoate <=> 3-Methyl-2-oxobutanoic acid + H2O (R04441, EC 4.2.1.9). Catalysed by dihydroxy-acid dehydratase: ilvD_1 (SOV_00190), ilvD_2 (SOV_06240), ilvD_3 (SOV_06350), ilvD_4 (SOV_06380).
(5) 3-Methyl-2-oxobutanoic acid => L-Valine. L-Valine + 2-Oxoglutarate <=> 3-Methyl-2-oxobutanoic acid + L-Glutamate (R01214, EC 2.6.1.42). Catalysed by branched-chain amino acid aminotransferase: ilvK (SOV_05140), ilvE_1 (SOV_14420), ilvE_2 (SOV_31370).
(6) New starting compound: 2-Oxobutanoate => (S)-2-Aceto-2-hydroxybutanoate. Pyruvate + 2-Oxobutanoate <=> (S)-2-Aceto-2-hydroxybutanoate + CO2 (R08648, EC 2.2.1.6). Catalysed by acetolactate synthase I/II/III large subunit: ilvB_1, ilvB_2; acetolactate synthase I/III small subunit: ilvH_1, ilvH_2.
(7) (S)-2-Aceto-2-hydroxybutanoate <=> (R)-3-Hydroxy-3-methyl-2-oxopentanoate (R05069, EC 1.1.1.86). Catalysed by ketol-acid reductoisomerase: ilvC.
(8) (R)-3-Hydroxy-3-methyl-2-oxopentanoate <=> (R)-2,3-Dihydroxy-3-methylpentanoate. (R)-2,3-Dihydroxy-3-methylpentanoate + NADP+ <=> (R)-3-Hydroxy-3-methyl-2-oxopentanoate + NADPH + H+ (R05068, EC 1.1.1.86). Catalysed by ketol-acid reductoisomerase: ilvC.
(9) (R)-2,3-Dihydroxy-3-methylpentanoate => (S)-3-Methyl-2-oxopentanoic acid. (R)-2,3-Dihydroxy-3-methylpentanoate <=> (S)-3-Methyl-2-oxopentanoic acid + H2O (R05070, EC 4.2.1.9). Catalysed by dihydroxy-acid dehydratase: ilvD_1, ilvD_2, ilvD_3, ilvD_4.
(10) (S)-3-Methyl-2-oxopentanoic acid => L-Isoleucine. L-Isoleucine + 2-Oxoglutarate <=> (S)-3-Methyl-2-oxopentanoic acid + L-Glutamate (R02199, EC 2.6.1.42). Catalysed by branched-chain amino acid aminotransferase: ilvK, ilvE_1, ilvE_2.

Reaction sequence 2
(1) 3-Methyl-2-oxobutanoic acid + Acetyl-CoA => alpha-Isopropylmalate. alpha-Isopropylmalate + CoA <=> Acetyl-CoA + 3-Methyl-2-oxobutanoic acid + H2O (R01213, EC 2.3.3.13). Catalysed by 2-isopropylmalate synthase: leuA_1 (SOV_45520), leuA_4 (SOV_48650).
(2) alpha-Isopropylmalate <=> (2R,3S)-3-Isopropylmalate. alpha-Isopropylmalate <=> 2-Isopropylmaleate + H2O (R03968, EC 4.2.1.33). Catalysed by 3-isopropylmalate/(R)-2-methylmalate dehydratase large subunit: dmdA_1 (SOV_05340), dmdA_2 (SOV_05360), dmdA_3 (SOV_13390), dmdA_4 (SOV_48640); 3-isopropylmalate/(R)-2-methylmalate dehydratase small subunit: DmdB_1 (SOV_05330), hacB (SOV_05350), DmdB_2 (SOV_13400), DmdB_3 (SOV_48630). Then: (2R,3S)-3-Isopropylmalate <=> 2-Isopropylmaleate + H2O (R04001, EC 4.2.1.33). Catalysed by 3-isopropylmalate/(R)-2-methylmalate dehydratase large subunit: dmdA_1, dmdA_2, dmdA_3, dmdA_4; 3-isopropylmalate/(R)-2-methylmalate dehydratase small subunit: DmdB_1, hacB, DmdB_2, DmdB_3.
(3) (2R,3S)-3-Isopropylmalate => 4-Methyl-2-oxopentanoate. (2R,3S)-3-Isopropylmalate + NAD+ <=> (2S)-2-Isopropyl-3-oxosuccinate + NADH + H+ (R04426, EC 1.1.1.85). Catalysed by 3-isopropylmalate dehydrogenase: leuB (SOV_48620). Then: 4-Methyl-2-oxopentanoate + CO2 <=> (2S)-2-Isopropyl-3-oxosuccinate (R01652). Non-enzymatic.

Reaction sequence 3 (genes listed for only part of it)
(1) Pyruvate => (R)-2-Methylmalate. Reaction R07399.
(2) (R)-2-Methylmalate => 2-Methylmaleate. (R)-2-Methylmalate <=> 2-Methylmaleate + H2O (R03896, EC 4.2.1.35). Catalysed by 3-isopropylmalate/(R)-2-methylmalate dehydratase large subunit: dmdA_1, dmdA_2, dmdA_3, dmdA_4; 3-isopropylmalate/(R)-2-methylmalate dehydratase small subunit: DmdB_1, hacB, DmdB_2, DmdB_3.
(3) 2-Methylmaleate => D-erythro-3-Methylmalate. 2-Methylmaleate + H2O <=> D-erythro-3-Methylmalate (R03898, EC 4.2.1.35). Catalysed by 3-isopropylmalate/(R)-2-methylmalate dehydratase large subunit: dmdA_1, dmdA_2, dmdA_3, dmdA_4; 3-isopropylmalate/(R)-2-methylmalate dehydratase small subunit: DmdB_1, hacB, DmdB_2, DmdB_3.
(4) D-erythro-3-Methylmalate => 2-Oxobutanoate. 2-Oxobutanoate + CO2 + NADH + H+ <=> D-erythro-3-Methylmalate + NAD+ (R00994, EC 1.1.1.85). Catalysed by 3-isopropylmalate dehydrogenase: leuB.

Further reactions
L-Threonine => 2-Oxobutanoate. L-Threonine <=> 2-Oxobutanoate + Ammonia (R00996, EC 4.3.1.19). Catalysed by threonine dehydratase: tdcB_1 (SOV_43090), tdcB_2 (SOV_51730).
L-Leucine <=> 4-Methyl-2-oxopentanoate. L-Leucine + 2-Oxoglutarate <=> 4-Methyl-2-oxopentanoate + L-Glutamate (R01090, EC 2.6.1.42). Catalysed by branched-chain amino acid aminotransferase: ilvK, ilvE_1, ilvE_2.

The pathway described above: Valine, leucine and isoleucine biosynthesis - Sporomusa ovata
KEGG pathway sova00290
Class: Metabolism > Amino acid metabolism

Modules complete in this genome
Valine/isoleucine biosynthesis, pyruvate => valine / 2-oxobutanoate => isoleucine (M00019)
Isoleucine biosynthesis, threonine => 2-oxobutanoate => isoleucine (M00570)
Leucine biosynthesis, 2-oxoisovalerate => 2-oxoisocaproate (M00432)
